Organism: Oceanobacillus oncorhynchi. Proteins placed by automatic annotation (unreviewed entries).

Sub-pathway: L-serine from 3-phospho-D-glycerate
Step 1 of 3: phosphoglycerate dehydrogenase (EC 1.1.1.95); 2-oxoglutarate reductase (EC 1.1.1.399). Genes: serA (BN997_00914, A0A0A1MDC3)
  (2R)-3-phosphoglycerate + NAD(+) = 3-phosphooxypyruvate + NADH + H(+) [RHEA:12641]
  (R)-2-hydroxyglutarate + NAD(+) = 2-oxoglutarate + NADH + H(+) [RHEA:49612]

Pathway: L-serine biosynthesis (amino-acid biosynthesis) in Oceanobacillus oncorhynchi.
